Organism: Inhella inkyongensis IMCC1713, genome GCF_005952805.1 (Betaproteobacteria); 33 of 33 orthologous groups of one pathway present.

- RplA, Ribosomal protein L1 (COG0081): FF090_RS03190 (WP_138855355.1, 235 aa)
- RplB, Ribosomal protein L2 (COG0090): FF090_RS03260 (WP_138855366.1, 274 aa)
- RplC, Ribosomal protein L3 (COG0087): FF090_RS03245 (WP_138855363.1, 222 aa)
- RplD, Ribosomal protein L4 (COG0088): FF090_RS03250 (WP_138855364.1, 206 aa)
- RplE, Ribosomal protein L5 (COG0094): FF090_RS03310 (WP_138855376.1, 179 aa)
- RplF, Ribosomal protein L6P/L9E (COG0097): FF090_RS03325 (WP_138855379.1, 177 aa)
- RplI, Ribosomal protein L9 (COG0359): FF090_RS13405 (WP_138857201.1, 150 aa)
- RplJ, Ribosomal protein L10 (COG0244): FF090_RS03195 (WP_138855356.1, 170 aa)
- RplK, Ribosomal protein L11 (COG0080): FF090_RS03185 (WP_127682636.1, 143 aa)
- RplL, Ribosomal protein L7/L12 (COG0222): FF090_RS03200 (WP_138855357.1, 126 aa), FF090_RS19330 (WP_175423688.1, 138 aa)
- RplM, Ribosomal protein L13 (COG0102): FF090_RS05005 (WP_138855681.1, 142 aa)
- RplN, Ribosomal protein L14 (COG0093): FF090_RS03300 (WP_138855374.1, 122 aa)
- RplO, Ribosomal protein L15 (COG0200): FF090_RS03345 (WP_138855383.1, 143 aa)
- RplP, Ribosomal protein L16/L10AE (COG0197): FF090_RS03280 (WP_138855370.1, 138 aa)
- RplQ, Ribosomal protein L17 (COG0203): FF090_RS03385 (WP_138855390.1, 129 aa)
- RplR, Ribosomal protein L18 (COG0256): FF090_RS03330 (WP_138855380.1, 119 aa)
- RplS, Ribosomal protein L19 (COG0335): FF090_RS08805 (WP_138856368.1, 117 aa)
- RplT, Ribosomal protein L20 (COG0292): FF090_RS13750 (WP_138857260.1, 118 aa)
- RplU, Ribosomal protein L21 (COG0261): FF090_RS15635 (WP_138857605.1, 103 aa)
- RplV, Ribosomal protein L22 (COG0091): FF090_RS03270 (WP_138855368.1, 109 aa)
- RplW, Ribosomal protein L23 (COG0089): FF090_RS03255 (WP_138855365.1, 104 aa)
- RplX, Ribosomal protein L24 (COG0198): FF090_RS03305 (WP_138855375.1, 105 aa)
- RplY, Ribosomal protein L25 (general stress protein Ctc) (COG1825): FF090_RS05310 (WP_138855739.1, 208 aa)
- RpmA, Ribosomal protein L27 (COG0211): FF090_RS15630 (WP_138857604.1, 85 aa)
- RpmB, Ribosomal protein L28 (COG0227): FF090_RS11060 (WP_138856780.1, 77 aa)
- RpmC, Ribosomal protein L29 (COG0255): FF090_RS03285 (WP_138855371.1, 66 aa)
- RpmD, Ribosomal protein L30/L7E (COG1841): FF090_RS03340 (WP_138855382.1, 60 aa)
- RpmE, Ribosomal protein L31 (COG0254): FF090_RS11480 (WP_138856853.1, 84 aa)
- RpmF, Ribosomal protein L32 (COG0333): FF090_RS06000 (WP_138855867.1, 61 aa)
- RpmG, Ribosomal protein L33 (COG0267): FF090_RS11065 (WP_138856781.1, 56 aa)
- RpmH, Ribosomal protein L34 (COG0230): FF090_RS19020 (WP_138858236.1, 44 aa)
- RpmI, Ribosomal protein L35 (COG0291): FF090_RS13755 (WP_138857261.1, 67 aa)
- RpmJ, Ribosomal protein L36 (COG0257): FF090_RS03360 (WP_056194202.1, 37 aa)

Pathway or system: Ribosome 50S subunit.
